Myo-inositol biosynthesis in Urocynchramus pylzowi

Class: Polyol metabolism. Proteins placed by automatic annotation (unreviewed entries).

Sub-pathway: myo-inositol from D-glucose 6-phosphate
Step 1 of 2: inositol-3-phosphate synthase (EC 5.5.1.4). Genes: Isyna1a (UROPYL_R14795, A0A7K5T9G2)
  D-glucose 6-phosphate = 1D-myo-inositol 3-phosphate [RHEA:10716]
Step 2 of 2: inositol-phosphate phosphatase (EC 3.1.3.25). Genes: Impa2 (UROPYL_R03468, A0A7K5TAU8)
  a myo-inositol phosphate + H2O = myo-inositol + phosphate [RHEA:24056]

Not placed at a step:
Other members. Genes: Impa1 (UROPYL_R05209, A0A7K5SW22)
